Organism: Musa acuminata
Source: MapMan bin assignment (PLAZA 5.0)

Genes assigned to this bin (1):
- Ma06_g08400

MapMan bin: Protein homeostasis > ubiquitin-proteasome system > ubiquitin-fold protein deconjugation > UFM deconjugation > UFM1-specific protease
Identifier: 19.2.3.4.1
Parent bin: Protein homeostasis > ubiquitin-proteasome system > ubiquitin-fold protein deconjugation > UFM deconjugation
